XMP biosynthesis via de novo pathway in Methylomonas lenta

Class: Purine metabolism. Proteins placed by automatic annotation (unreviewed entries).

Sub-pathway: XMP from IMP
Step 1 of 1: IMP dehydrogenase (EC 1.1.1.205). Genes: guaB (A1359_00450, A0A177NCN6)
  IMP + NAD(+) + H2O = XMP + NADH + H(+) [RHEA:11708]
